One subsystem of EMBL GEMs Streptomyces thermovulgaris NRRL B 12375, a genome-scale metabolic model of Streptomyces thermovulgaris NRRL B 12375: 6 reactions and 6 genes.
The model file names no subsystems; reactions are grouped by the subsystem or pathway that their identifiers have in BiGG, VMH, KEGG or MetaCyc, so a group may be only a fragment of its pathway.

reaction | equation | compartment | EC | gene rule | PMID
Malate synthase | Acetyl-CoA + Glyoxylate + H2O -> CoA + H+ + L-Malate | cytosol | 2.3.3.9 | WP_086794008.1 | -
Malic enzyme (NAD) | L-Malate + NAD+ -> CO2 + NADH + Pyruvate | cytosol | 1.1.1.39 | WP_067391451.1 | -
Malic enzyme (NADP) | L-Malate + NADP+ -> CO2 + NADPH + Pyruvate | cytosol | 1.1.1.40 | WP_067391451.1 or WP_086793857.1 | -
Inorganic diphosphatase | H2O + Diphosphate -> H+ + 2 Phosphate | cytosol | 3.6.1.1 | WP_067393690.1 or WP_067396818.1 | -
Inorganic triphosphatase | H2O + Inorganic triphosphate -> H+ + Phosphate + Diphosphate | cytosol | 3.6.1.25 | WP_067396818.1 | -
Phosphoenolpyruvate carboxykinase | ATP + Oxaloacetate -> ADP + CO2 + Phosphoenolpyruvate | cytosol | 4.1.1.49 | WP_086792297.1 | -

Genes: WP_086794008.1, WP_067391451.1, WP_086793857.1, WP_067393690.1, WP_067396818.1, WP_086792297.1

Subsystem: Anaplerotic Reactions